Organism: Alectura lathami. Proteins placed by automatic annotation (unreviewed entries).

Other members. Genes: Tyms (ALELAT_R01063, A0A7L0WK97)

Pathway: dTTP biosynthesis (pyrimidine metabolism) in Alectura lathami.
